MapMan bin: Protein translocation > mitochondrion > inner mitochondrion membrane TIM22 insertion system > component Tim8
Species: Carpinus fangiana
Database: MapMan bin assignment (PLAZA 5.0)
Identifier: 23.2.4.2
Parent bin: Protein translocation > mitochondrion > inner mitochondrion membrane TIM22 insertion system

Genes assigned to this bin (1):
- Cfa018742
